Vesicle trafficking > post-Golgi trafficking > coat protein recruiting
Asparagus officinalis, MapMan bin assignment (PLAZA 5.0)

Identifier: 22.3.2
Parent bin: Vesicle trafficking > post-Golgi trafficking
Child terms with annotated genes: Vesicle trafficking > post-Golgi trafficking > coat protein recruiting > ARF-GTPase (4); Vesicle trafficking > post-Golgi trafficking > coat protein recruiting > ARF-GTPase guanyl-nucleotide exchange (5); Vesicle trafficking > post-Golgi trafficking > coat protein recruiting > ARF-GTPase activation (14)

Vesicle trafficking > post-Golgi trafficking > coat protein recruiting > ARF-GTPase (4):
- evm.TU.AsparagusV1_05.3465.V1.1
- evm.TU.AsparagusV1_03.572.V1.1
- evm.TU.AsparagusV1_10.84.V1.1
- evm.TU.AsparagusV1_Unassigned.166.V1.1

Vesicle trafficking > post-Golgi trafficking > coat protein recruiting > ARF-GTPase guanyl-nucleotide exchange (5):
evm.TU.AsparagusV1_03.2292.V1.1, evm.TU.AsparagusV1_05.3117.V1.1, evm.TU.AsparagusV1_07.2997.V1.1, evm.TU.AsparagusV1_08.612.V1.1, evm.TU.AsparagusV1_01.1319.V1.1

Vesicle trafficking > post-Golgi trafficking > coat protein recruiting > ARF-GTPase activation (14):
- evm.TU.AsparagusV1_04.1663.V1.1
- evm.TU.AsparagusV1_04.1568.V1.1
- evm.TU.AsparagusV1_04.538.V1.1
- evm.TU.AsparagusV1_01.3536.V1.1
- evm.TU.AsparagusV1_06.26.V1.1
- evm.TU.AsparagusV1_10.375.V1.1
- evm.TU.AsparagusV1_03.2261.V1.1
- evm.TU.AsparagusV1_05.2146.V1.1
- evm.TU.AsparagusV1_09.1120.V1.1
- evm.TU.AsparagusV1_08.3486.V1.1
- evm.TU.AsparagusV1_10.430.V1.1
- evm.TU.AsparagusV1_05.762.V1.1
- evm.TU.AsparagusV1_07.257.V1.1
- evm.TU.AsparagusV1_07.1584.V1.1
